AMP biosynthesis via de novo pathway in Burkholderia thailandensis E264

Class: Purine metabolism. Proteins placed by automatic annotation (unreviewed entries).

Sub-pathway: AMP from IMP
Step 1 of 2: adenylosuccinate synthase (EC 6.3.4.4). Genes: purA (BTH_II2004, Q2T3Q1)
  IMP + L-aspartate + GTP = N(6)-(1,2-dicarboxyethyl)-AMP + GDP + phosphate + 2 H(+) [RHEA:15753]
Step 2 of 2: adenylosuccinate lyase (EC 4.3.2.2). Genes: purB (BTH_I1221, Q2SZ81)
  (2S)-2-[5-amino-1-(5-phospho-beta-D-ribosyl)imidazole-4-carboxamido]succinate = 5-amino-1-(5-phospho-beta-D-ribosyl)imidazole-4-carboxamide + fumarate [RHEA:23920]
  N(6)-(1,2-dicarboxyethyl)-AMP = fumarate + AMP [RHEA:16853]
